Cell cycle organisation > cytokinesis > preprophase microtubule organization > TON1-TRM-PP2A (TTP) preprophase band formation complex
Panicum hallii, MapMan bin assignment (PLAZA 5.0)

Identifier: 13.4.1.2
Parent bin: Cell cycle organisation > cytokinesis > preprophase microtubule organization
Child terms with annotated genes: Cell cycle organisation > cytokinesis > preprophase microtubule organization > TON1-TRM-PP2A (TTP) preprophase band formation complex > component TON1 (1); Cell cycle organisation > cytokinesis > preprophase microtubule organization > TON1-TRM-PP2A (TTP) preprophase band formation complex > component TRM (3); Cell cycle organisation > cytokinesis > preprophase microtubule organization > TON1-TRM-PP2A (TTP) preprophase band formation complex > catalytic component PP2A-phosphatase (5); Cell cycle organisation > cytokinesis > preprophase microtubule organization > TON1-TRM-PP2A (TTP) preprophase band formation complex > scaffolding component PP2A-phosphatase (2); Cell cycle organisation > cytokinesis > preprophase microtubule organization > TON1-TRM-PP2A (TTP) preprophase band formation complex > PP2A-phosphatase regulatory component TON2/FASS (1)

Cell cycle organisation > cytokinesis > preprophase microtubule organization > TON1-TRM-PP2A (TTP) preprophase band formation complex > component TON1 (1):
- Pahal.3G000400

Cell cycle organisation > cytokinesis > preprophase microtubule organization > TON1-TRM-PP2A (TTP) preprophase band formation complex > component TRM (3):
- Pahal.9G428800
- Pahal.2G149000
- Pahal.2G439800

Cell cycle organisation > cytokinesis > preprophase microtubule organization > TON1-TRM-PP2A (TTP) preprophase band formation complex > catalytic component PP2A-phosphatase (5):
- Pahal.1G088200
- Pahal.4G102700
- Pahal.9G044500
- Pahal.9G254100
- Pahal.9G591400

Cell cycle organisation > cytokinesis > preprophase microtubule organization > TON1-TRM-PP2A (TTP) preprophase band formation complex > scaffolding component PP2A-phosphatase (2):
- Pahal.2G181300
- Pahal.2G182400

Cell cycle organisation > cytokinesis > preprophase microtubule organization > TON1-TRM-PP2A (TTP) preprophase band formation complex > PP2A-phosphatase regulatory component TON2/FASS (1):
Pahal.3G119100
